Organism: Daedalea quercina L-15889. Proteins placed by automatic annotation (unreviewed entries).

Other members. Genes: DAEQUDRAFT_678787 (A0A165LDY3), DAEQUDRAFT_812543 (A0A165P7L9)

Pathway: N-glycan degradation (glycan metabolism) in Daedalea quercina L-15889.
